Organism: Mus musculus
Source: Rat Genome Database Pathway Ontology annotations
Evidence codes: ISO sequence orthology

Genes annotated directly (1):
- Met (met proto-oncogene, receptor tyrosine kinase): ISO PMID:19506583; ISO PMID:20519133; ISO PMID:20951313; 1 more

Pathway: altered scatter factor/hepatocyte growth factor signaling pathway
A scatter factor/hepatocyte growth factor signaling pathway that deviates from what its normal course should be. Aberrant Hgf signaling via Met receptor has been implicated in numerous forms of cancer.
Identifier: PW:0000623
Parent terms: is a altered growth factor signaling pathway; is a scatter factor/hepatocyte growth factor signaling pathway
